Purine nucleoside salvage in Platysteira castanea

Class: Purine metabolism. Proteins placed by automatic annotation (unreviewed entries).

Member: purine-nucleoside phosphorylase (EC 2.4.2.1). Genes: Pnp_0 (DYACAS_R14536, A0A7K5VNK5)
  guanosine + phosphate = alpha-D-ribose 1-phosphate + guanine [RHEA:13233]
  inosine + phosphate = alpha-D-ribose 1-phosphate + hypoxanthine [RHEA:27646]
  2'-deoxyguanosine + phosphate = 2-deoxy-alpha-D-ribose 1-phosphate + guanine [RHEA:27738]
  2'-deoxyinosine + phosphate = 2-deoxy-alpha-D-ribose 1-phosphate + hypoxanthine [RHEA:27750]
Member: purine-nucleoside phosphorylase (EC 2.4.2.1). Genes: Pnp_1 (DYACAS_R15916, A0A7K5VP30)
  guanosine + phosphate = alpha-D-ribose 1-phosphate + guanine [RHEA:13233]
  inosine + phosphate = alpha-D-ribose 1-phosphate + hypoxanthine [RHEA:27646]
  2'-deoxyinosine + phosphate = 2-deoxy-alpha-D-ribose 1-phosphate + hypoxanthine [RHEA:27750]
  2'-deoxyguanosine + phosphate = 2-deoxy-alpha-D-ribose 1-phosphate + guanine [RHEA:27738]
